Cysteine Metabolism in Roseibacterium elongatum DSM 19469 DFL 43
Subsystem of EMBL GEMs Roseibacterium elongatum DSM 19469 DFL 43, a genome-scale metabolic model of Roseibacterium elongatum DSM 19469 DFL 43. It holds 10 reactions and 15 genes.
The model file names no subsystems; reactions are grouped by the subsystem or pathway that their identifiers have in BiGG, VMH, KEGG or MetaCyc, so a group may be only a fragment of its pathway.

- Cys-Gly + H2O -> L-Cysteine + Glycine in the cytosol. Alanyl aminopeptidase (cys-gly) (EC 3.4.13.18), encoded by WP_025311464.1 or WP_025313211.1.
- L-Cysteine + H2O -> Hydrogen sulfide + Ammonium + Pyruvate in the cytosol. Cysteine Desulfhydrase (EC 4.4.1.8), encoded by WP_025312898.1.
- O-Acetyl-L-serine + Hydrogen sulfide -> Acetate + L-Cysteine + H+ in the cytosol. Cysteine synthase (EC 2.5.1.65), encoded by WP_025312771.1 or WP_025313282.1.
- ATP + GTP + H2O + Sulfate -> Adenosine 5'-phosphosulfate + GDP + Phosphate + Diphosphate in the cytosol. Sulfate adenyltransferase (EC 2.7.7.4), encoded by WP_025311745.1.
- Adenosine 5'-phosphosulfate + ATP -> ADP + H+ + 3'-Phosphoadenylyl sulfate in the cytosol. Adenylyl-sulfate kinase (EC 2.7.1.25), encoded by WP_084613710.1.
- 3'-Phosphoadenylyl sulfate + Reduced thioredoxin -> 2 H+ + Adenosine 3',5'-bisphosphate + Sulfite + Oxidized thioredoxin in the cytosol. Phosphoadenylyl-sulfate reductase (thioredoxin) (EC 1.8.4.8), encoded by WP_025311136.1 or WP_025311586.1 or WP_025311629.1 or WP_025312596.1.
- H2O + Adenosine 3',5'-bisphosphate -> AMP + Phosphate in the cytosol. 3',5'-bisphosphate nucleotidase (EC 3.1.3.7), encoded by WP_084613857.1.
- Glutaredoxin (reduced) + 3'-Phosphoadenylyl sulfate -> Glutaredoxin (oxidized) + 2 H+ + Adenosine 3',5'-bisphosphate + Sulfite in the cytosol. Phosphoadenylyl-sulfate reductase (glutaredoxin) (EC 1.8.4.8), encoded by WP_025311236.1.
- Acetyl-CoA + L-Serine <-> O-Acetyl-L-serine + CoA in the cytosol. Serine O-acetyltransferase (EC 2.3.1.30), encoded by WP_025312508.1.
- O-Acetyl-L-serine + Thiosulfate -> Acetate + S-Sulfo-L-cysteine in the cytosol. O-acetyl-L-serine sulfhydrylase (EC 2.5.1.47), encoded by WP_025311553.1.